Organism: Triticum turgidum
Source: MapMan bin assignment (PLAZA 5.0)

Glutamine:fructose-6-phosphate amidotransferase (4):
TRITD5Bv1G086720, TRITD4Bv1G057450, TRITD4Av1G146420, TRITD5Av1G106490

Glucosamine 6-phosphate (4):
TRITD5Av1G159600, TRITD5Bv1G150540, TRITD6Av1G176940, TRITD6Bv1G165410

Mutase (2):
TRITD7Av1G065810, TRITD7Bv1G041990

Pyrophosphorylase (2):
TRITD2Av1G247550, TRITD2Bv1G209000

MapMan bin: Carbohydrate metabolism > nucleotide sugar biosynthesis > UDP-N-acetylglucosamine biosynthesis > de novo biosynthesis
Identifier: 3.13.9.1
Parent bin: Carbohydrate metabolism > nucleotide sugar biosynthesis > UDP-N-acetylglucosamine biosynthesis
Child terms with annotated genes: Carbohydrate metabolism > nucleotide sugar biosynthesis > UDP-N-acetylglucosamine biosynthesis > de novo biosynthesis > glutamine:fructose-6-phosphate amidotransferase (4); Carbohydrate metabolism > nucleotide sugar biosynthesis > UDP-N-acetylglucosamine biosynthesis > de novo biosynthesis > glucosamine 6-phosphate N-acetyltransferase (4); Carbohydrate metabolism > nucleotide sugar biosynthesis > UDP-N-acetylglucosamine biosynthesis > de novo biosynthesis > N-acetylglucosamine-phosphate mutase (2); Carbohydrate metabolism > nucleotide sugar biosynthesis > UDP-N-acetylglucosamine biosynthesis > de novo biosynthesis > UDP-N-acetylglucosamine pyrophosphorylase (2)
